Glycolysis in Komagataeibacter xylinus

Class: Carbohydrate degradation. Proteins placed by automatic annotation (unreviewed entries).

Sub-pathway: D-glyceraldehyde 3-phosphate and glycerone phosphate from D-glucose
Step 2 of 4: glucose-6-phosphate isomerase (EC 5.3.1.9). Genes: tal (CFR75_13480, A0A318PIR7), tal (CFR75_10875, A0A318PK09)
  alpha-D-glucose 6-phosphate = beta-D-fructose 6-phosphate [RHEA:11816]
Step 4 of 4: fructose-bisphosphate aldolase (EC 4.1.2.13). Genes: CFR75_02910 (A0A318PL20)
  beta-D-fructose 1,6-bisphosphate = D-glyceraldehyde 3-phosphate + dihydroxyacetone phosphate [RHEA:14729]

Sub-pathway: D-glyceraldehyde 3-phosphate from glycerone phosphate
Step 1 of 1: triose-phosphate isomerase (EC 5.3.1.1). Genes: CFR75_10310 (A0A318PHE6), tpiA (CFR75_09035, A0A318Q1W6)
  D-glyceraldehyde 3-phosphate = dihydroxyacetone phosphate [RHEA:18585]

Sub-pathway: pyruvate from D-glyceraldehyde 3-phosphate
Step 2 of 5: phosphoglycerate kinase (EC 2.7.2.3). Genes: pgk (CFR75_13755, A0A318PFZ6)
  (2R)-3-phosphoglycerate + ATP = (2R)-3-phospho-glyceroyl phosphate + ADP [RHEA:14801]
Step 3 of 5: phosphoglycerate mutase (2,3-diphosphoglycerate-dependent) (EC 5.4.2.11); phosphoglycerate mutase (2,3-diphosphoglycerate-independent) (EC 5.4.2.12). Genes: gpmI (CFR75_00725, A0A318PQQ2)
  (2R)-2-phosphoglycerate = (2R)-3-phosphoglycerate [RHEA:15901]
Step 4 of 5: phosphopyruvate hydratase (EC 4.2.1.11). Genes: eno (CFR75_03390, A0A318PR00)
  (2R)-2-phosphoglycerate = phosphoenolpyruvate + H2O [RHEA:10164]
Step 5 of 5: pyruvate kinase (EC 2.7.1.40). Genes: pyk (CFR75_05745, A0A318PN36)
  pyruvate + ATP = phosphoenolpyruvate + ADP + H(+) [RHEA:18157]

Not placed at a step:
Other members. Genes: CFR75_13500 (A0A318PFP6)
